Terpenoid backbone biosynthesis in Bacteroides uniformis ERR2221281
Subsystem of AGORA2 Bacteroides uniformis ERR2221281, a genome-scale metabolic model of Bacteroides uniformis ERR2221281, version 2.01. It holds 13 reactions and 9 genes.

reaction | equation | compartment | EC | gene rule | PMID
1-deoxy-D-xylulose 5-phosphate synthase | Glyceraldehyde 3-phosphate + H+ + Pyruvate -> CO2 + 1-deoxy-D-xylulose 5-phosphate | cytosol | 4.1.3.37 | ERR2221281.contigs.RAST.CDS.547 or ERR2221281.contigs.RAST.CDS.3092 | -
1-deoxy-D-xylulose reductoisomerase, reversible | 1-deoxy-D-xylulose 5-phosphate + H+ + NADPH <-> 2-C-methyl-D-erythritol 4-phosphate + NADP+ | cytosol | 1.1.1.267 | ERR2221281.contigs.RAST.CDS.1583 | -
2-C-methyl-D-erythritol 4-phosphate cytidylyltransferase | 2-C-methyl-D-erythritol 4-phosphate + CTP + H+ -> 4-(cytidine 5-diphospho)-2-C-methyl-D-erythritol + Diphosphate | cytosol | 2.7.7.60 | ERR2221281.contigs.RAST.CDS.2052 or ERR2221281.contigs.RAST.CDS.184 | -
4-(cytidine 5-diphospho)-2-C-methyl-D-erythritol kinase | 4-(cytidine 5-diphospho)-2-C-methyl-D-erythritol + ATP -> 2-phospho-4-(cytidine 5-diphospho)-2-C-methyl-D-erythritol + ADP + H+ | cytosol | 2.7.1.148 | ERR2221281.contigs.RAST.CDS.1158 | -
2-C-methyl-D-erythritol 2,4-cyclodiphosphate synthase | 2-phospho-4-(cytidine 5-diphospho)-2-C-methyl-D-erythritol -> 2-C-methyl-D-erythritol 2,4-cyclodiphosphate + CMP | cytosol | 4.6.1.12 | ERR2221281.contigs.RAST.CDS.1991 | -
2C-methyl-D-erythritol 2,4 cyclodiphosphate dehydratase | 2-C-methyl-D-erythritol 2,4-cyclodiphosphate + NADH -> 1-hydroxy-2-methyl-2-(E)-butenyl 4-diphosphate + H2O + NAD+ | cytosol | 1.17.7.1 | ERR2221281.contigs.RAST.CDS.374 | -
1-hydroxy-2-methyl-2-(E)-butenyl 4-diphosphate reductase (dmpp) | 1-hydroxy-2-methyl-2-(E)-butenyl 4-diphosphate + H+ + NADH -> Dimethylallyl diphosphate + H2O + NAD+ | cytosol | 1.17.1.2 | ERR2221281.contigs.RAST.CDS.635 | -
4-hydroxy-3-methylbut-2-enyl diphosphate reductase (NADP), reversible | 1-hydroxy-2-methyl-2-(E)-butenyl 4-diphosphate + H+ + NADPH <-> Dimethylallyl diphosphate + H2O + NADP+ | cytosol | 1.17.1.2 | ERR2221281.contigs.RAST.CDS.635 | -
1-hydroxy-2-methyl-2-(E)-butenyl 4-diphosphate reductase (ipdp) | 1-hydroxy-2-methyl-2-(E)-butenyl 4-diphosphate + H+ + NADH -> H2O + Isopentenyl diphosphate + NAD+ | cytosol | 1.17.1.2 | ERR2221281.contigs.RAST.CDS.635 | -
all-trans-Heptaprenyltransferase | all-trans-Heptaprenyl diphosphate + Isopentenyl diphosphate -> all-trans-Octaprenyl diphosphate + Diphosphate | cytosol | 2.5.1.90 | - | -
trans-hexaprenyltranstransferase | all-trans-Hexaprenyl diphosphate + Isopentenyl diphosphate -> all-trans-Heptaprenyl diphosphate + Diphosphate | cytosol | 2.5.1.30 | - | -
Hexaprenyl-pyrophosphate-synthase | Farnesyl diphosphate + 3 Isopentenyl diphosphate -> all-trans-Hexaprenyl diphosphate + 3 Diphosphate | cytosol | 2.5.1.83 | - | -
isopentenyl-diphosphateNAD(P)+ oxidoreductase | 1-hydroxy-2-methyl-2-(E)-butenyl 4-diphosphate + H+ + NADPH -> H2O + Isopentenyl diphosphate + NADP+ | cytosol | 1.17.1.2 | ERR2221281.contigs.RAST.CDS.635 | -